Pinene, camphor and geraniol degradation - Tateyamaria omphalii
KEGG pathway tom00907
Organism: Tateyamaria omphalii (Prokaryotes > Bacteria > Alphaproteobacteria > Tateyamaria)
Projected from a reference pathway through KEGG orthologs, so not all of it need apply to this organism.
Class: Metabolism > Metabolism of terpenoids and polyketides

[Reactions]
- 3-Hydroxy-3-(4-methylpent-3-en-1-yl)glutaryl-CoA => 7-Methyl-3-oxo-6-octenoyl-CoA. 3-Hydroxy-3-(4-methylpent-3-en-1-yl)glutaryl-CoA <=> 7-Methyl-3-oxo-6-octenoyl-CoA + Acetate (R08090, EC 4.1.3.4). Catalysed by hydroxymethylglutaryl-CoA lyase: BWR18_08810.
- (2E)-5-Methylhexa-2,4-dienoyl-CoA => 3-Hydroxy-5-methylhex-4-enoyl-CoA. (2E)-5-Methylhexa-2,4-dienoyl-CoA + H2O <=> 3-Hydroxy-5-methylhex-4-enoyl-CoA (R08093, EC 4.2.1.17). Catalysed by 3-hydroxyacyl-CoA dehydrogenase / enoyl-CoA hydratase / 3-hydroxybutyryl-CoA epimerase: BWR18_03145.
- 3-Hydroxy-5-methylhex-4-enoyl-CoA => 5-Methyl-3-oxo-4-hexenoyl-CoA. 3-Hydroxy-5-methylhex-4-enoyl-CoA + NAD+ <=> 5-Methyl-3-oxo-4-hexenoyl-CoA + NADH + H+ (R08094, EC 1.1.1.35). Catalysed by 3-hydroxyacyl-CoA dehydrogenase / enoyl-CoA hydratase / 3-hydroxybutyryl-CoA epimerase: BWR18_03145.
- cis-2-Methyl-5-isopropylhexa-2,5-dienoyl-CoA => 3-Hydroxy-2,6-dimethyl-5-methylene-heptanoyl-CoA. cis-2-Methyl-5-isopropylhexa-2,5-dienoyl-CoA + H2O <=> 3-Hydroxy-2,6-dimethyl-5-methylene-heptanoyl-CoA (R06411, EC 4.2.1.17). Catalysed by 3-hydroxyacyl-CoA dehydrogenase / enoyl-CoA hydratase / 3-hydroxybutyryl-CoA epimerase: BWR18_03145.
- trans-2-Methyl-5-isopropylhexa-2,5-dienoyl-CoA => 3-Hydroxy-2,6-dimethyl-5-methylene-heptanoyl-CoA. trans-2-Methyl-5-isopropylhexa-2,5-dienoyl-CoA + H2O <=> 3-Hydroxy-2,6-dimethyl-5-methylene-heptanoyl-CoA (R06412, EC 4.2.1.17). Catalysed by 3-hydroxyacyl-CoA dehydrogenase / enoyl-CoA hydratase / 3-hydroxybutyryl-CoA epimerase: BWR18_03145.
